starch degradation II

Organism: Eutrema salsugineum
Source: EsalsugineumCyc enzyme list, placed on PMN pathways by enzyme name (computationally predicted pathway/genome database)

Identifier: PWY-6724
Synonyms: starch mobilization in chloroplast stroma; transitory starch degradation in chloroplast stroma; starch degradation in chloroplast stroma
Pathway class: Starch Degradation
Linked pathways: starch -> starch biosynthesis; D-GLUCOSE -> to cytosol -> sucrose biosynthesis I (from photosynthesis)
Evidence in the reference record: computational, experimental
References: PMID 12508068, 10907795, 15286293, 20443193, 11468361, 9750347, 9761796, 11359613, 12508060, 10652124, 20192737, 17631522, 20018599, 19141707

Summary (from the reference record of this pathway):
General Background Plants accumulate and mobilize starch in both photosynthetic tissue (leaves) and non-photosynthetic storage tissues (such as tuber and seed endosperm). In leaves, starch is synthesized during the light period and is degraded during the dark period. In storage tissues, starch is degraded during tuber sprouting and seed germinating. Except for seed endosperm where starch degradation occurs in an acellular tissue, starch degradation generally occurs in the plastids (chloroplast of leaves and amyloplast of tubers) where starch accumulates. Isoforms of the starch degradation enzymes are also found and in many cases abundant in extra-plastidic subcellular locations in leaves and tubers. Their physiological functions are not well understood [PMID 20192737]. About This Pathway In leaves, starch biosynthesis leads to the formation of granules in the chloroplast stroma during the light period and the granules are degraded during the dark period. The starch granules have very complex structures. Starch is composed of two different polyglucan chains, amylopectins and α-amyloses. The amylopectin chains form double helices that are tightly packed in layers of crystalline lamellae. Starch degradation must proceed from the outside of these granules and requires the disruption of the tight association between amylopectin chains [PMID 20192737]. Recent work has helped to reveal multiple enzymes that are involved in making the exterior polyglucan chains on the starch polymers more accessible to hydrolytic degradation. Notably, in Arabidopsis two enzymes, glucan, water dikinase (GWD) [PMID 16914145, 17666166] and phosphoglucan, water dikinase (PWD) [PMID 15686522, 15618411] sequentially catalyze the addition of phosphate to the C6 and then the C3 residues of glucosyl residues in the amylopectin chains to move them from an insoluble to a soluble state [PMID 19325165, 20192737]. The SEX4 glucan phosphatase can help to make these soluble chains better substrates for the hydrolytic activity of β-amylases by removing the phosphates residues [PMID 20192737]. β-amylases such as BAM3 remove maltose units from the α-1,4-linked unbranched chains of the amylopectin. Maltose is then transported out of the chloroplast for inclusion in various cytosolic sugar metabolism pathways. As BAM3 and other chloroplastic β-amylases release maltose from the exposed chains, they eventually encounter branch points introduced by α-1,6-linked glucosyl residues. Glucoses linked in this manner are not substrates for β-amylases so these enzymes cannot act on the exposed chains again until a debranching enzyme, such as isoamylase 3 (ISA3) removes the α-1,6 linkages. Chloroplastic β-amylases can then continue to release maltose units for export. Malto-oligosaccharide chains containing fewer than four glucosyl residues can be acted on by DPE1 or other chloroplastic disproportionating enzymes to release glucose. This glucose is also be transported to the cytosol for use in sugar metabolism [PMID 20192737]. Though it is not depicted in this pathway, Chloroplastic β-amylases enzymes also likey act on any α-1,4-linked-malto-oligosaccharide chains that are free in the stroma that contain at least four glucose residues [PMID 20192737]. In some species, including Chlamydomonas reinhardtii [PMID 17018036]and Oryza sativa (rice) [PMID 18621947], the malto-oligosaccharides may also be broken down to α-D-glucose 1-phosphate by malto-oligosaccharide phosphorylase enzymes (see reaction). Although a chloroplastic enzyme with this activity can be found in Arabidopsis (PHS1), there is no evidence that it actually participates in starch degradation in that species [PMID 15173560]. In general, the potential in planta role of these enzymes in starch degradation remains a matter of on-going debate and investigation [PMID 20192737].

Reaction steps:
1. starch + n ATP + n H2O => a 6-phosphogluco-amylopectin + n AMP + n phosphate (EC 2.7.9.4; RXN-12203)
   no enzyme is linked to this step in the database
2. a 6-phosphogluco-amylopectin + n ATP + n H2O => a 6-phosphogluco-3-phosphogluco-amylopectin + n AMP + n phosphate (EC 2.7.9.5; RXN-12204)
   enzyme: 6-phosphoglucan starch, water dikinase, encoded by THHALV10003634M.G
3. a 6-phosphogluco-3-phosphogluco-amylopectin + n H2O => an exposed unphosphorylated, unbranched malto-oligosaccharide tail on amylopectin + n phosphate (EC 3.1.3; RXN-12277)
   enzyme: 6-phosophogluco-3-phosphogluco-starch phosphatase, encoded by THHALV10020379M.G, THHALV10010456M.G
4. a 6-phosphogluco-amylopectin + n H2O => an exposed unphosphorylated, unbranched malto-oligosaccharide tail on amylopectin + n phosphate (EC 3.1.3; RXN-12276)
   enzyme: 6-phosophogluco-starch phosphatase, encoded by THHALV10020379M.G, THHALV10010456M.G
   follows step 1
5. an exposed unphosphorylated, unbranched malto-oligosaccharide tail on amylopectin + n H2O => maltose + an exposed unphosphorylated, (α-1,6)-branched malto-oligosaccharide tail on amylopectin (EC 3.2.1.2; RXN-12279)
   no enzyme is linked to this step in the database
   follows step 3
6. an exposed unphosphorylated, (α-1,6)-branched malto-oligosaccharide tail on amylopectin + n H2O => amylopectin + n linear malto-oligosaccharide (EC 3.2.1.68; RXN-12280)
   no enzyme is linked to this step in the database
   follows step 7
7. a linear malto-oligosaccharide + H2O => a linear malto-oligosaccharide + maltose (EC 3.2.1.2; RXN-12384)
   no enzyme is linked to this step in the database
8. a glucan + maltotriose <=> a glucan + D-glucopyranose (EC 2.4.1.25; RXN-12391)
   no enzyme is linked to this step in the database
9. an exposed unphosphorylated, unbranched malto-oligosaccharide tail on amylopectin + n H2O => amylopectin + maltose (EC 3.2.1.2; RXN-12278)
   no enzyme is linked to this step in the database
   follows step 3, 4

Genes (3): THHALV10003634M.G, THHALV10020379M.G, THHALV10010456M.G
